TGF-beta signaling pathway - Drosophila virilis
KEGG pathway dvi04350
Organism: Drosophila virilis (Eukaryotes > Animals > Insects > Diptera)
The steps and any description are KEGG's general ones. This genome's genes are matched to them by orthology.
Class: Environmental Information Processing > Signal transduction

The transforming growth factor-beta (TGF-beta) family members, which include TGF-betas, activins and bone morphogenetic proteins (BMPs), are structurally related secreted cytokines found in species ranging from worms and insects to mammals. A wide spectrum of cellular functions such as proliferation, apoptosis, differentiation and migration are regulated by TGF-beta family members. TGF-beta family member binds to the Type II receptor and recruits Type I, whereby Type II receptor phosphorylates and activates Type I. The Type I receptor, in turn, phosphorylates receptor-activated Smads ( R-Smads: Smad1, Smad2, Smad3, Smad5, and Smad8). Once phosphorylated, R-Smads associate with the co-mediator Smad, Smad4, and the heteromeric complex then translocates into the nucleus. In the nucleus, Smad complexes activate specific genes through cooperative interactions with other DNA-binding and coactivator (or co-repressor) proteins.

## Interactions and regulation (reference wiring, genes placed by orthology)
* dpp activates tkv/sax.
* tkv/sax activates Mad by phosphorylation.
* tkv/sax binds wit and fra.
* sog inhibits dpp/116651107 [BMP7]/6626797 [BMP7].
* dpp/116651107 [BMP7]/6626797 [BMP7] activates wit.
* Mad activates Med.
* The complex of Med + Mad induces expression of emc.
* rl inhibits Mad and Smox.
* Smox activates Med.
* l(2)k09913/6627487 [TMEM53] inhibits Mad.
* babo activates Smox by phosphorylation.
* Smurf inhibits babo.
* Sara dissociates from Smox.
* The complex of Med + Smox activates the complex of Dp + E2f2.
* The complex of SkpB/6632120 [SKP1] + Cul1 + Roc1b group (Roc1b, Roc1a, 6626811 [RBX1], 6635721 [RBX1]) inhibits Smox.
* Snoo binds the complex of Smr + HDAC1 + Sin3A.
* The complex of Snoo + Smr + HDAC1 + Sin3A inhibits Med.
* achi inhibits Smox.
* sax activates Smox by phosphorylation.
* Rho1/6626322 [RHOA] activates Rok.
* mts/Pp2A-29B activates S6k by dephosphorylation.

## Genes
* sog (6634604): dorsal-ventral patterning protein Sog [K04657]
* dpp (6627524): protein decapentaplegic isoform X2 [K04662]
* 116651107: protein 60A [K16621]
* 6626797: protein 60A [K16621]
* 6627818: thrombospondin type-1 domain-containing protein 4 isoform X1 [K23377]
* tkv (6636326): bone morphogenetic protein receptor type-1B [K13578; EC 2.7.11.30]
* sax (6625678): activin receptor type-1 isoform X4 [K04675; EC 2.7.11.30]
* wit (6623303): bone morphogenetic protein receptor type-2 [K04671; EC 2.7.11.30]
* fra (6625156): neogenin isoform X1 [K06766]
* babo (6626610): TGF-beta receptor type-1 isoform X2 [K04674; EC 2.7.11.30]
* put (6630944): activin receptor type-2A [K13596; EC 2.7.11.30]
* Mad (6628249): protein mothers against dpp isoform X2 [K04676]
* Smox (6632030): mothers against decapentaplegic homolog 3 [K23605]
* Med (6629746): mothers against decapentaplegic homolog 4 isoform X1 [K04501]
* Smurf (6627226): E3 ubiquitin-protein ligase Smurf1 [K04678; EC 2.3.2.26]
* Sara (6624771): zinc finger FYVE domain-containing protein 9 isoform X1 [K04679]
* Roc1b (6622041): RING-box protein 1B [K03868; EC 2.3.2.32]
* 6626811: RING-box protein 1 [K03868; EC 2.3.2.32]
* Roc1a (6634529): RING-box protein 1A [K03868; EC 2.3.2.32]
* 6635721: RING-box protein 1 [K03868; EC 2.3.2.32]
* Cul1 (6635882): cullin homolog 1 [K03347]
* SkpB (6625148): S-phase kinase-associated protein 1 [K03094]
* 6632120: S-phase kinase-associated protein 1 [K03094]
* rl (6629054): mitogen-activated protein kinase ERK-A [K04371; EC 2.7.11.24]
* l(2)k09913 (6626870): uncharacterized protein l(2)k09913 isoform X1 [K28359]
* 6627487: transmembrane protein 53 [K28359]
* 6626322: ras-like GTP-binding protein Rho1 isoform X1 [K04513]
* Rho1 (6626720): ras-like GTP-binding protein Rho1 [K04513]
* Rok (6634403): rho-associated protein kinase 2 isoform X2 [K04514; EC 2.7.11.39]
* Pp2A-29B (6628906): serine/threonine-protein phosphatase PP2A 65 kDa regulatory subunit isoform X1 [K03456]
* mts (6628422): serine/threonine-protein phosphatase PP2A [K04382; EC 3.1.3.16]
* S6k (6622444): ribosomal protein S6 kinase beta-2 [K04688; EC 2.7.11.1]
* emc (6623038): protein extra-macrochaetae [K17696]
* E2f2 (6635636): transcription factor E2F2 [K04682]
* Dp (6626224): transcription factor Dp isoform X2 [K04683]
* nej (6632145): histone acetyltransferase p300 isoform X1 [K04498; EC 2.3.1.48]
* Snoo (6628677): lateral signaling target protein 2 homolog [K26503]
* Sin3A (6625207): paired amphipathic helix protein Sin3a isoform X1 [K11644]
* HDAC1 (6636600): histone deacetylase HDAC1 [K06067; EC 3.5.1.98]
* Smr (6633864): uncharacterized protein Smr [K04650]
* achi (6635942): uncharacterized protein achi isoform X1 [K19383]
